A KEGG organism pathway
Organism: Bifidobacterium lemurum (Prokaryotes > Bacteria > Actinomycetota > Bifidobacterium)
Derived from the reference map by orthology, which does not show that the pathway is active here.

[Genes]
mfd (BL8807_08145): transcription-repair coupling factor [K03723; EC 5.6.2.4]
BL8807_08175: excinuclease ABC subunit UvrA [K03701]
uvrA (BL8807_09800): excinuclease ABC subunit UvrA [K03701]
uvrB (BL8807_08465): excinuclease ABC subunit UvrB [K03702]
uvrC (BL8807_09790): excinuclease ABC subunit UvrC [K03703]
BL8807_10370: UvrD-helicase domain-containing protein [K03657; EC 5.6.2.4]
BL8807_00645: ATP-dependent helicase [K03657; EC 5.6.2.4]
BL8807_01650: ATP-dependent helicase [K03657; EC 5.6.2.4]
ligA (BL8807_07840): NAD-dependent DNA ligase LigA [K01972; EC 6.5.1.2]

Name of this pathway: Nucleotide excision repair - Bifidobacterium lemurum
KEGG pathway blem03420
Class: Genetic Information Processing > Replication and repair
